Protein homeostasis > protein quality control > smallHsp holdase chaperone activities > class-C-II protein
Coffea canephora, MapMan bin assignment (PLAZA 5.0)

Identifier: 19.1.8.2
Parent bin: Protein homeostasis > protein quality control > smallHsp holdase chaperone activities

Genes assigned to this bin (1):
- Cc08_g11130
